Exopolysaccharide biosynthesis - Staphylococcus devriesei
KEGG pathway sdev00543
Organism: Staphylococcus devriesei (Prokaryotes > Bacteria > Bacilli > Staphylococcus)
Projected from a reference pathway through KEGG orthologs, so not all of it need apply to this organism.
Class: Metabolism > Glycan biosynthesis and metabolism

## Genes
  Q2T90_08975: MraY family glycosyltransferase [K02851; EC 2.7.8.33, 2.7.8.35]
  cysE (Q2T90_07885): serine O-acetyltransferase [K00640; EC 2.3.1.30]
  Q2T90_05660: serine acetyltransferase [K00640; EC 2.3.1.30]
